IMP biosynthesis via salvage pathway in Paxillus rubicundulus Ve08.2h10

Class: Purine metabolism. Proteins placed by automatic annotation (unreviewed entries).

Other members. Genes: PAXRUDRAFT_822547 (A0A0D0ECM5)
